Organism: Halomarina oriensis. Proteins placed by automatic annotation (unreviewed entries).

Member: 7,8-didemethyl-8-hydroxy-5-deazariboflavin synthase (EC 4.3.1.32). Genes: cofG (GQS65_06170, A0A6B0GKW1)
  5-amino-5-(4-hydroxybenzyl)-6-(D-ribitylimino)-5,6-dihydrouracil + S-adenosyl-L-methionine = 7,8-didemethyl-8-hydroxy-5-deazariboflavin + 5'-deoxyadenosine + L-methionine + NH4(+) + H(+) [RHEA:55204]

Pathway: coenzyme F0 biosynthesis (cofactor biosynthesis) in Halomarina oriensis.
